Organism: Halarcobacter ebronensis. Proteins placed by automatic annotation (unreviewed entries).

Sub-pathway: UDP-alpha-D-glucuronate from UDP-alpha-D-glucose
Step 1 of 1: UDP-glucose 6-dehydrogenase (EC 1.1.1.22). Genes: CRV07_06750 (A0A4Q1AMA2)
  UDP-alpha-D-glucose + 2 NAD(+) + H2O = UDP-alpha-D-glucuronate + 2 NADH + 3 H(+) [RHEA:23596]

Pathway: UDP-alpha-D-glucuronate biosynthesis (nucleotide-sugar biosynthesis) in Halarcobacter ebronensis.
